Organism: Neisseria gonorrhoeae. Proteins placed by automatic annotation (unreviewed entries).

Other members. Genes: lgtE (Q93PR7), lgtB (Q93PR9)

Pathway: lacto-N-neotetraose biosynthesis (glycan metabolism) in Neisseria gonorrhoeae.
